Peptidoglycan biosynthesis - Cobetia amphilecti
KEGG pathway camh00550
Organism: Cobetia amphilecti (Prokaryotes > Bacteria > other Gammaproteobacteria > Cobetia)
Derived from the reference map by orthology, which does not show that the pathway is active here.
Class: Metabolism > Glycan biosynthesis and metabolism

Peptidoglycan is a macromolecule made of long aminosugar strands cross-linked by short peptides. It forms the cell wall in bacteria surrounding the cytoplasmic membrane. The glycan strands are typically comprised of repeating N-acetylglucosamine (GlcNAc) and N-acetylmuramic acid (MurNAc) disaccharides. Each MurNAc is linked to a peptide of three to five amino acid residues. Disaccharide subunits are first assembled on the cytoplasmic side of the bacterial membrane on a polyisoprenoid anchor (lipid I and II). Polymerization of disaccharide subunits by transglycosylases and cross-linking of glycan strands by transpeptidases occur on the other side of the membrane. Bacterial cell wall biosynthesis inhibitors form a major class of antibiotics.

## Reactions
UDP-N-acetyl-alpha-D-glucosamine => UDP-N-acetyl-3-(1-carboxyvinyl)-D-glucosamine. Phosphoenolpyruvate + UDP-N-acetyl-alpha-D-glucosamine <=> UDP-N-acetyl-3-(1-carboxyvinyl)-D-glucosamine + Orthophosphate (R00660, EC 2.5.1.7). Catalysed by UDP-N-acetylglucosamine 1-carboxyvinyltransferase: murA (LCW13_03610).
UDP-N-acetyl-3-(1-carboxyvinyl)-D-glucosamine => UDP-N-acetylmuramate. UDP-N-acetylmuramate + NAD+ <=> UDP-N-acetyl-3-(1-carboxyvinyl)-D-glucosamine + NADH + H+ (R03191, EC 1.3.1.98). Catalysed by UDP-N-acetylmuramate dehydrogenase: murB (LCW13_04525).
UDP-N-acetylmuramate => UDP-N-acetylmuramoyl-L-alanine. ATP + UDP-N-acetylmuramate + L-Alanine <=> ADP + Orthophosphate + UDP-N-acetylmuramoyl-L-alanine (R03193, EC 6.3.2.8). Catalysed by UDP-N-acetylmuramate--alanine ligase: murC (LCW13_03755).
UDP-N-acetylmuramoyl-L-alanine => UDP-N-acetylmuramoyl-L-alanyl-D-glutamate. ATP + UDP-N-acetylmuramoyl-L-alanine + D-Glutamate <=> ADP + Orthophosphate + UDP-N-acetylmuramoyl-L-alanyl-D-glutamate (R02783, EC 6.3.2.9). Catalysed by UDP-N-acetylmuramoylalanine--D-glutamate ligase: murD (LCW13_03740).
UDP-N-acetylmuramoyl-L-alanyl-gamma-D-glutamyl-L-lysine + D-Alanyl-D-alanine => UDPMurNAc(oyl-L-Ala-D-gamma-Glu-L-Lys-D-Ala-D-Ala). ATP + UDP-N-acetylmuramoyl-L-alanyl-gamma-D-glutamyl-L-lysine + D-Alanyl-D-alanine <=> ADP + Orthophosphate + UDPMurNAc(oyl-L-Ala-D-gamma-Glu-L-Lys-D-Ala-D-Ala) (R04573, EC 6.3.2.10). Catalysed by UDP-N-acetylmuramoyl-tripeptide--D-alanyl-D-alanine ligase: murF (LCW13_03730).
UDPMurNAc(oyl-L-Ala-D-gamma-Glu-L-Lys-D-Ala-D-Ala) + di-trans,poly-cis-Undecaprenyl phosphate => MurAc(oyl-L-Ala-D-gamma-Glu-L-Lys-D-Ala-D-Ala)-diphospho-undecaprenol. UDPMurNAc(oyl-L-Ala-D-gamma-Glu-L-Lys-D-Ala-D-Ala) + di-trans,poly-cis-Undecaprenyl phosphate <=> UMP + MurAc(oyl-L-Ala-D-gamma-Glu-L-Lys-D-Ala-D-Ala)-diphospho-undecaprenol (R05629, EC 2.7.8.13). Catalysed by phospho-N-acetylmuramoyl-pentapeptide-transferase: mraY (LCW13_03735).
MurAc(oyl-L-Ala-D-gamma-Glu-L-Lys-D-Ala-D-Ala)-diphospho-undecaprenol => Undecaprenyl-diphospho-N-acetylmuramoyl-(N-acetylglucosamine)-L-alanyl-gamma-D-glutamyl-L-lysyl-D-alanyl-D-alanine. MurAc(oyl-L-Ala-D-gamma-Glu-L-Lys-D-Ala-D-Ala)-diphospho-undecaprenol + UDP-N-acetyl-alpha-D-glucosamine <=> Undecaprenyl-diphospho-N-acetylmuramoyl-(N-acetylglucosamine)-L-alanyl-gamma-D-glutamyl-L-lysyl-D-alanyl-D-alanine + UDP (R05662, EC 2.4.1.227). Catalysed by UDP-N-acetylglucosamine--N-acetylmuramyl-(pentapeptide) pyrophosphoryl-undecaprenol N-acetylglucosamine transferase: murG (LCW13_03750).
UDP-N-acetylmuramoyl-L-alanyl-D-glutamate => UDP-N-acetylmuramoyl-L-alanyl-gamma-D-glutamyl-meso-2,6-diaminopimelate. ATP + UDP-N-acetylmuramoyl-L-alanyl-D-glutamate + meso-2,6-Diaminoheptanedioate <=> ADP + Orthophosphate + UDP-N-acetylmuramoyl-L-alanyl-gamma-D-glutamyl-meso-2,6-diaminopimelate (R02788, EC 6.3.2.13). Catalysed by UDP-N-acetylmuramoyl-L-alanyl-D-glutamate--2,6-diaminopimelate ligase: LCW13_03725.
UDP-N-acetylmuramoyl-L-alanyl-gamma-D-glutamyl-meso-2,6-diaminopimelate + D-Alanyl-D-alanine => UDP-N-acetylmuramoyl-L-alanyl-D-glutamyl-6-carboxy-L-lysyl-D-alanyl-D-alanine. ATP + UDP-N-acetylmuramoyl-L-alanyl-gamma-D-glutamyl-meso-2,6-diaminopimelate + D-Alanyl-D-alanine <=> ADP + Orthophosphate + UDP-N-acetylmuramoyl-L-alanyl-D-glutamyl-6-carboxy-L-lysyl-D-alanyl-D-alanine (R04617, EC 6.3.2.10). Catalysed by UDP-N-acetylmuramoyl-tripeptide--D-alanyl-D-alanine ligase: murF.
UDP-N-acetylmuramoyl-L-alanyl-D-glutamyl-6-carboxy-L-lysyl-D-alanyl-D-alanine + di-trans,poly-cis-Undecaprenyl phosphate => Undecaprenyl-diphospho-N-acetylmuramoyl-L-alanyl-D-glutamyl-meso-2,6-diaminopimeloyl-D-alanyl-D-alanine. UDP-N-acetylmuramoyl-L-alanyl-D-glutamyl-6-carboxy-L-lysyl-D-alanyl-D-alanine + di-trans,poly-cis-Undecaprenyl phosphate <=> UMP + Undecaprenyl-diphospho-N-acetylmuramoyl-L-alanyl-D-glutamyl-meso-2,6-diaminopimeloyl-D-alanyl-D-alanine (R05630, EC 2.7.8.13). Catalysed by phospho-N-acetylmuramoyl-pentapeptide-transferase: mraY.
Undecaprenyl-diphospho-N-acetylmuramoyl-L-alanyl-D-glutamyl-meso-2,6-diaminopimeloyl-D-alanyl-D-alanine => Undecaprenyl-diphospho-N-acetylmuramoyl-(N-acetylglucosamine)-L-alanyl-D-glutamyl-meso-2,6-diaminopimeloyl-D-alanyl-D-alanine. Undecaprenyl-diphospho-N-acetylmuramoyl-L-alanyl-D-glutamyl-meso-2,6-diaminopimeloyl-D-alanyl-D-alanine + UDP-N-acetyl-alpha-D-glucosamine <=> Undecaprenyl-diphospho-N-acetylmuramoyl-(N-acetylglucosamine)-L-alanyl-D-glutamyl-meso-2,6-diaminopimeloyl-D-alanyl-D-alanine + UDP (R05032, EC 2.4.1.227). Catalysed by UDP-N-acetylglucosamine--N-acetylmuramyl-(pentapeptide) pyrophosphoryl-undecaprenol N-acetylglucosamine transferase: murG.
UDP-N-acetyl-3-(1-carboxyvinyl)-D-glucosamine => UDP-N-acetylmuramate. UDP-N-acetylmuramate + NADP+ <=> UDP-N-acetyl-3-(1-carboxyvinyl)-D-glucosamine + NADPH + H+ (R03192, EC 1.3.1.98). Catalysed by UDP-N-acetylmuramate dehydrogenase: murB.
D-Alanine <=> D-Alanyl-D-alanine. ATP + 2 D-Alanine <=> ADP + Orthophosphate + D-Alanyl-D-alanine (R01150, EC 6.3.2.4). Catalysed by D-alanine-D-alanine ligase: LCW13_03760.
trans,trans-Farnesyl diphosphate => di-trans,poly-cis-Undecaprenyl diphosphate. trans,trans-Farnesyl diphosphate + 8 Isopentenyl diphosphate <=> di-trans,poly-cis-Undecaprenyl diphosphate + 8 Diphosphate (R06447, EC 2.5.1.31). Catalysed by undecaprenyl diphosphate synthase: uppS (LCW13_15570).
di-trans,poly-cis-Undecaprenyl diphosphate => di-trans,poly-cis-Undecaprenyl phosphate. di-trans,poly-cis-Undecaprenyl diphosphate + H2O <=> di-trans,poly-cis-Undecaprenyl phosphate + Orthophosphate (R05627, EC 3.6.1.27). Catalysed by undecaprenyl-diphosphatase: LCW13_14700; undecaprenyl-diphosphatase: LCW13_06320.

## Other genes on the map
mtgA (LCW13_02210): monofunctional biosynthetic peptidoglycan transglycosylase [K03814; EC 2.4.99.28]
LCW13_13535: transglycosylase domain-containing protein [K05366; EC 2.4.99.28, 3.4.16.4]
LCW13_15355: penicillin-binding protein 1A [K05366; EC 2.4.99.28, 3.4.16.4]
mrdA (LCW13_04260): penicillin-binding protein 2 [K05515; EC 3.4.16.4]
LCW13_03720: penicillin-binding protein 2 [K03587; EC 3.4.16.4]
LCW13_04280: D-alanyl-D-alanine carboxypeptidase [K07258; EC 3.4.16.4]
dacB (LCW13_15115): D-alanyl-D-alanine carboxypeptidase/D-alanyl-D-alanine-endopeptidase [K07259; EC 3.4.16.4, 3.4.21.-]
